Malonyl-CoA biosynthesis in Trichlorobacter thiogenes

Class: Lipid metabolism. Proteins placed by automatic annotation (unreviewed entries).

Sub-pathway: malonyl-CoA from acetyl-CoA
Step 1 of 1: biotin carboxylase (EC 6.3.4.14). Genes: SAMN02745119_02335 (A0A1T4QEA6)
  N(6)-biotinyl-L-lysyl-[protein] + hydrogencarbonate + ATP = N(6)-carboxybiotinyl-L-lysyl-[protein] + ADP + phosphate + H(+) [RHEA:13501]
Step 1 of 1: acetyl-CoA carboxytransferase (EC 2.1.3.15). Genes: accA (SAMN02745119_00709, A0A1T4L0P5), accD (SAMN02745119_02090, A0A1T4PSA2)
  N(6)-carboxybiotinyl-L-lysyl-[protein] + acetyl-CoA = N(6)-biotinyl-L-lysyl-[protein] + malonyl-CoA [RHEA:54728]
